Protein lipoylation via endogenous pathway in Serpentinimonas maccroryi

Class: Protein modification. Proteins placed by automatic annotation (unreviewed entries).

Sub-pathway: protein N(6)-(lipoyl)lysine from octanoyl-[acyl-carrier-protein]
Step 1 of 2: lipoyl(octanoyl) transferase (EC 2.3.1.181). Genes: lipB (SMCB_0014, A0A060NKK3)
  octanoyl-[ACP] + L-lysyl-[protein] = N(6)-octanoyl-L-lysyl-[protein] + holo-[ACP] + H(+) [RHEA:17665]
Step 2 of 2: lipoyl synthase (EC 2.8.1.8). Genes: lipA (SMCB_0013, A0A060NJ49)
  [[Fe-S] cluster scaffold protein carrying a second [4Fe-4S](2+) cluster] + N(6)-octanoyl-L-lysyl-[protein] + 2 oxidized [2Fe-2S]-[ferredoxin] + 2 S-adenosyl-L-methionine + 4 H(+) = [[Fe-S] cluster scaffold protein] + N(6)-[(R)-dihydrolipoyl]-L-lysyl-[protein] + 4 Fe(3+) + 2 hydrogen sulfide + 2 5'-deoxyadenosine + 2 L-methionine + 2 reduced [2Fe-2S]-[ferredoxin] [RHEA:16585]
